Pathway: Phenylalanine metabolism - Pseudorhodoplanes sinuspersici
KEGG pathway psin00360
Organism: Pseudorhodoplanes sinuspersici (Prokaryotes > Bacteria > Alphaproteobacteria > Pseudorhodoplanes)
The steps and any description are KEGG's general ones. This genome's genes are matched to them by orthology.
Class: Metabolism > Amino acid metabolism

[Phenylacetate degradation, phenylaxetate => acetyl-CoA/succinyl-CoA (module M00878, partly present)]
(1) Phenylacetic acid => Phenylacetyl-CoA. ATP + Phenylacetic acid + CoA <=> AMP + Diphosphate + Phenylacetyl-CoA (R02539, EC 6.2.1.30). Catalysed by phenylacetate-CoA ligase: CAK95_17380.
(2) Phenylacetyl-CoA => 2-(1,2-Epoxy-1,2-dihydrophenyl)acetyl-CoA. Phenylacetyl-CoA + Oxygen + NADPH + H+ <=> 2-(1,2-Epoxy-1,2-dihydrophenyl)acetyl-CoA + H2O + NADP+ (R09838, EC 1.14.13.149). Catalysed by ring-1,2-phenylacetyl-CoA epoxidase subunit PaaC: CAK95_17360; ring-1,2-phenylacetyl-CoA epoxidase subunit PaaD: CAK95_17365; ring-1,2-phenylacetyl-CoA epoxidase subunit PaaE: CAK95_17370.
(3) 2-(1,2-Epoxy-1,2-dihydrophenyl)acetyl-CoA <=> 2-Oxepin-2(3H)-ylideneacetyl-CoA (R09837, EC 5.3.3.18). Catalysed by 2-(1,2-epoxy-1,2-dihydrophenyl)acetyl-CoA isomerase: CAK95_11440, CAK95_17390.
(4) 2-Oxepin-2(3H)-ylideneacetyl-CoA => 3-Oxo-5,6-dehydrosuberyl-CoA semialdehyde. Reaction R09836. No gene is listed for this step.
(5) 3-Oxo-5,6-dehydrosuberyl-CoA semialdehyde => 3-Oxo-5,6-dehydrosuberyl-CoA. Reaction R09820. No gene is listed for this step.
(6) 3-Oxo-5,6-dehydrosuberyl-CoA => 5-Carboxy-2-pentenoyl-CoA. 3-Oxo-5,6-dehydrosuberyl-CoA + CoA <=> 5-Carboxy-2-pentenoyl-CoA + Acetyl-CoA (R09839, EC 2.3.1.223). Catalysed by 2-(1,2-epoxy-1,2-dihydrophenyl)acetyl-CoA isomerase: CAK95_11440, CAK95_17390.
(7) 5-Carboxy-2-pentenoyl-CoA => (3S)-3-Hydroxyadipyl-CoA. 5-Carboxy-2-pentenoyl-CoA + H2O <=> (3S)-3-Hydroxyadipyl-CoA (R06942, EC 4.2.1.17). Catalysed by enoyl-CoA hydratase: CAK95_09045.
(8) (3S)-3-Hydroxyadipyl-CoA => 3-Oxoadipyl-CoA. (3S)-3-Hydroxyadipyl-CoA + NAD+ <=> 3-Oxoadipyl-CoA + NADH + H+ (R06941, EC 1.1.1.157). Catalysed by 3-hydroxybutyryl-CoA dehydrogenase: CAK95_11930, CAK95_17035, CAK95_27040.
(9) 3-Oxoadipyl-CoA => Succinyl-CoA. Reaction R00829. No gene is listed for this step.

[Trans-cinnamate degradation, trans-cinnamate => acetyl-CoA (module M00545, partly present)]
(1) trans-Cinnamate => cis-3-(3-Carboxyethenyl)-3,5-cyclohexadiene-1,2-diol. trans-Cinnamate + Oxygen + NADH + H+ <=> cis-3-(3-Carboxyethenyl)-3,5-cyclohexadiene-1,2-diol + NAD+ (R06783, EC 1.14.12.19). Catalysed by 3-phenylpropionate/trans-cinnamate dioxygenase ferredoxin reductase component: CAK95_00945; 3-phenylpropionate/trans-cinnamate dioxygenase ferredoxin component: CAK95_00370.
(2) cis-3-(3-Carboxyethenyl)-3,5-cyclohexadiene-1,2-diol => trans-2,3-Dihydroxycinnamate. Reaction R06785. No gene is listed for this step.
(3) From the substrate of step 1: trans-Cinnamate => trans-3-Hydroxycinnamate. Reaction R06781. No gene is listed for this step.
(4) trans-3-Hydroxycinnamate => trans-2,3-Dihydroxycinnamate. trans-3-Hydroxycinnamate + Oxygen + NADH + H+ <=> trans-2,3-Dihydroxycinnamate + H2O + NAD+ (R06787, EC 1.14.13.127). Catalysed by 3-(3-hydroxy-phenyl)propionate hydroxylase: CAK95_00690, CAK95_01450, CAK95_10620, CAK95_11340, CAK95_19995.
(5) trans-2,3-Dihydroxycinnamate => 2-Hydroxy-6-ketononatrienedioate. trans-2,3-Dihydroxycinnamate + Oxygen <=> 2-Hydroxy-6-ketononatrienedioate (R06788, EC 1.13.11.16). Catalysed by 2,3-dihydroxyphenylpropionate 1,2-dioxygenase: CAK95_01470.
(6) 2-Hydroxy-6-ketononatrienedioate => 2-Hydroxy-2,4-pentadienoate. 2-Hydroxy-6-ketononatrienedioate + H2O <=> 2-Hydroxy-2,4-pentadienoate + Fumarate (R06789, EC 3.7.1.14). Catalysed by 2-hydroxy-6-oxonona-2,4-dienedioate hydrolase: CAK95_01475.
(7) 2-Hydroxy-2,4-pentadienoate => 4-Hydroxy-2-oxopentanoate. 2-Hydroxy-2,4-pentadienoate + H2O <=> 4-Hydroxy-2-oxopentanoate (R02601, EC 4.2.1.80). Catalysed by 2-keto-4-pentenoate hydratase: CAK95_01480.
(8) 4-Hydroxy-2-oxopentanoate => Acetaldehyde. Reaction R00750. No gene is listed for this step.
(9) Acetaldehyde <=> Acetyl-CoA. Reaction R00228. No gene is listed for this step.

[Further reactions]
- 3-(2,3-Dihydroxyphenyl)propanoate => 2-Hydroxy-6-oxonona-2,4-diene-1,9-dioate. 3-(2,3-Dihydroxyphenyl)propanoate + Oxygen <=> 2-Hydroxy-6-oxonona-2,4-diene-1,9-dioate (R04376, EC 1.13.11.16). Catalysed by 2,3-dihydroxyphenylpropionate 1,2-dioxygenase: CAK95_01470.
- 2-Hydroxy-6-oxonona-2,4-diene-1,9-dioate => Succinate + 2-Hydroxy-2,4-pentadienoate. 2-Hydroxy-2,4-pentadienoate + Succinate <=> 2-Hydroxy-6-oxonona-2,4-diene-1,9-dioate + H2O (R02603, EC 3.7.1.14). Catalysed by 2-hydroxy-6-oxonona-2,4-dienedioate hydrolase: CAK95_01475.
- 3-(3-Hydroxyphenyl)propanoic acid => 3-(2,3-Dihydroxyphenyl)propanoate. 3-(3-Hydroxyphenyl)propanoic acid + Oxygen + NADH + H+ <=> 3-(2,3-Dihydroxyphenyl)propanoate + H2O + NAD+ (R06786, EC 1.14.13.127). Catalysed by 3-(3-hydroxy-phenyl)propionate hydroxylase: CAK95_00690, CAK95_01450, CAK95_10620, CAK95_11340, CAK95_19995.
- Phenylpropanoate => cis-3-(Carboxy-ethyl)-3,5-cyclo-hexadiene-1,2-diol. Phenylpropanoate + Oxygen + NADH + H+ <=> cis-3-(Carboxy-ethyl)-3,5-cyclo-hexadiene-1,2-diol + NAD+ (R06782, EC 1.14.12.19). Catalysed by 3-phenylpropionate/trans-cinnamate dioxygenase ferredoxin reductase component: CAK95_00945; 3-phenylpropionate/trans-cinnamate dioxygenase ferredoxin component: CAK95_00370.
- Phenylacetyl-CoA => Phenylacetic acid. Phenylacetyl-CoA + H2O <=> Phenylacetic acid + CoA (R09840, EC 3.1.2.-). Catalysed by acyl-CoA thioesterase: CAK95_17385.
- Phenyllactate <=> Phenylpyruvate. Phenyllactate + NAD+ <=> Phenylpyruvate + NADH + H+ (R01370, EC 1.1.1.237). Catalysed by hydroxycarboxylate dehydrogenase B: CAK95_00185.
- Phenylpyruvate <=> L-Phenylalanine. L-Phenylalanine + 2-Oxoglutarate <=> Phenylpyruvate + L-Glutamate (R00694, EC 2.6.1.1, 2.6.1.9). Catalysed by aspartate aminotransferase: CAK95_16380; histidinol-phosphate aminotransferase: CAK95_12130.
- D-Phenylalanine => Phenylpyruvate. D-Phenylalanine + H2O + Quinone <=> Phenylpyruvate + Ammonia + Hydroquinone (R01374, EC 1.4.5.1). Catalysed by D-amino-acid dehydrogenase: CAK95_04595, CAK95_05200, CAK95_11795.
- Phenylpyruvate => 2-Hydroxyphenylacetate. Phenylpyruvate + Oxygen <=> 2-Hydroxyphenylacetate + CO2 (R01372, EC 1.13.11.27). Catalysed by 4-hydroxyphenylpyruvate dioxygenase: CAK95_17430.
- D-Phenylalanine <=> Phenylpyruvate. D-Phenylalanine + 2-Oxoglutarate <=> Phenylpyruvate + D-Glutamate (R01582, EC 2.6.1.21). Catalysed by D-alanine transaminase: CAK95_23235.
- 2-Phenylacetamide => Phenylacetic acid. 2-Phenylacetamide + H2O <=> Phenylacetic acid + Ammonia (R02540, EC 3.5.1.4). Catalysed by amidase: CAK95_00665.
- L-Phenylalanine => 2-Phenylacetamide. L-Phenylalanine + Oxygen <=> 2-Phenylacetamide + CO2 (R00698, EC 1.11.1.21). Catalysed by catalase-peroxidase: CAK95_09115.
- Phenyllactate <=> Phenylpyruvate. Phenyllactate + NADP+ <=> Phenylpyruvate + NADPH + H+ (R01371, EC 1.1.1.237). Catalysed by hydroxycarboxylate dehydrogenase B: CAK95_00185.

[Other genes on the map]
- CAK95_17350: 1,2-phenylacetyl-CoA epoxidase subunit
- CAK95_17355: 1,2-phenylacetyl-CoA epoxidase subunit
